CD96
Organism: Sus scrofa

Receptors in cell-cell communication lists:
1. NECTIN1 (Nectin-1): listed by ConnectomeDB2025; inferred from the human pair; PMID 30759143
2. PVR: listed by ConnectomeDB2025; inferred from the human pair; PMID 17971293